Chromatin organisation > chromatin structure > DNA bridging > linker histone (H1)
Chenopodium quinoa, MapMan bin assignment (MapMan store resource 546)

Identifier: 12.1.2.1
Parent bin: Chromatin organisation > chromatin structure > DNA bridging

Genes assigned to this bin (7):
- aur62011923-ra
- aur62043610-ra
- aur62043714-ra
- aur62021770-ra
- aur62043236-ra
- aur62032238-ra
- aur62008327-ra
